Pathway: Arginine biosynthesis - Salinarchaeum sp. Harcht-Bsk1
KEGG pathway sali00220
Organism: Salinarchaeum sp. Harcht-Bsk1 (Prokaryotes > Archaea > Methanobacteriota > Salinarchaeum)
Projected from a reference pathway through KEGG orthologs, so not all of it need apply to this organism.
Class: Metabolism > Amino acid metabolism

Ornithine biosynthesis, mediated by LysW, glutamate => ornithine (module M00763, complete in this genome):
1) L-Glutamate => LysW-L-glutamate. L-Glutamate + alpha-Aminoadipate carrier protein LysW + ATP <=> LysW-L-glutamate + ADP + Orthophosphate (R10929, EC 6.3.2.60). Catalysed by glutamate---[amino group carrier protein] ligase: L593_07885.
2) LysW-L-glutamate => LysW-L-glutamyl 5-phosphate. LysW-L-glutamate + ATP <=> LysW-L-glutamyl 5-phosphate + ADP (R10930, EC 2.7.2.19). Catalysed by [amino group carrier protein]-L-2-aminoadipate/L-glutamate 6-kinase: L593_07895.
3) LysW-L-glutamyl 5-phosphate => LysW-L-glutamate 5-semialdehyde. LysW-L-glutamyl 5-phosphate + NADPH + H+ <=> LysW-L-glutamate 5-semialdehyde + NADP+ + Orthophosphate (R10931, EC 1.2.1.106). Catalysed by [amino group carrier protein]-6-phospho-L-2-aminoadipate/5-phospho-L-glutamate reductase: argC (L593_07890).
4) LysW-L-glutamate 5-semialdehyde => LysW-L-ornithine. LysW-L-glutamate 5-semialdehyde + L-Glutamate <=> LysW-L-ornithine + 2-Oxoglutarate (R10932, EC 2.6.1.-). Catalysed by [amino-group carrier protein]-gamma-(L-lysyl/L-ornithyl)-L-glutamate aminotransferase: L593_07900.
5) LysW-L-ornithine => L-Ornithine. LysW-L-ornithine + H2O <=> L-Ornithine + alpha-Aminoadipate carrier protein LysW (R10933, EC 3.5.1.132). Catalysed by [amino group carrier protein]-lysine/ornithine hydrolase: L593_07905.

Arginine biosynthesis, ornithine => arginine (module M00844, complete in this genome):
1) Carbamoyl phosphate + L-Ornithine => L-Citrulline. Carbamoyl phosphate + L-Ornithine <=> Orthophosphate + L-Citrulline (R01398, EC 2.1.3.3). Catalysed by ornithine carbamoyltransferase: L593_07910.
2) L-Citrulline + L-Aspartate => N-(L-Arginino)succinate. ATP + L-Citrulline + L-Aspartate <=> AMP + Diphosphate + N-(L-Arginino)succinate (R01954, EC 6.3.4.5). Catalysed by argininosuccinate synthase: L593_07870.
3) N-(L-Arginino)succinate => L-Arginine + Fumarate. N-(L-Arginino)succinate <=> Fumarate + L-Arginine (R01086, EC 4.3.2.1). Catalysed by argininosuccinate lyase: L593_07875.

Ornithine-ammonia cycle (module M00978, partly present):
1) Ammonia => L-Glutamine. ATP + L-Glutamate + Ammonia <=> ADP + Orthophosphate + L-Glutamine (R00253, EC 6.3.1.2). Catalysed by glutamine synthetase: L593_05760, L593_05765.
2) L-Glutamine => Carbamoyl phosphate. 2 ATP + L-Glutamine + HCO3- + H2O <=> 2 ADP + Orthophosphate + L-Glutamate + Carbamoyl phosphate (R00575, EC 6.3.5.5). Catalysed by carbamoyl-phosphate synthase large subunit: carB (L593_12965); carbamoyl-phosphate synthase small subunit: L593_04595.
3) Carbamoyl phosphate => L-Citrulline. Reaction R01398 (L593_07910), as in step 1 of module M00844.
4) L-Citrulline => N-(L-Arginino)succinate. Reaction R01954 (L593_07870), as in step 2 of module M00844.
5) N-(L-Arginino)succinate => L-Arginine. Reaction R01086 (L593_07875), as in step 3 of module M00844.
6) L-Arginine => CO2 + Ammonia. Reaction R13308. No gene is listed for this step.

Further reactions:
N-Acetyl-L-citrulline => L-Citrulline. N-Acetyl-L-citrulline + H2O <=> Acetate + L-Citrulline (R09107, EC 3.5.1.16). Catalysed by acetylornithine deacetylase: L593_14250.
N-Acetylornithine => L-Ornithine. N-Acetylornithine + H2O <=> Acetate + L-Ornithine (R00669, EC 3.5.1.16). Catalysed by acetylornithine deacetylase: L593_14250.
L-Arginine => L-Ornithine + Urea. L-Arginine + H2O <=> L-Ornithine + Urea (R00551, EC 3.5.3.1). Catalysed by arginase: L593_10670.
L-Glutamate <=> Ammonia. L-Glutamate + NAD+ + H2O <=> 2-Oxoglutarate + Ammonia + NADH + H+ (R00243, EC 1.4.1.3). Catalysed by glutamate dehydrogenase (NAD(P)+): L593_01520, L593_13385.
L-Glutamate <=> Ammonia. L-Glutamate + NADP+ + H2O <=> 2-Oxoglutarate + Ammonia + NADPH + H+ (R00248, EC 1.4.1.3). Catalysed by glutamate dehydrogenase (NAD(P)+): L593_01520, L593_13385.
L-Glutamine => Ammonia. L-Glutamine + H2O <=> L-Glutamate + Ammonia (R00256, EC 3.5.1.2, 6.3.5.5). Catalysed by carbamoyl-phosphate synthase large subunit: carB; carbamoyl-phosphate synthase small subunit: L593_04595; phosphoribosylformylglycinamidine synthase subunit PurQ / glutaminase: L593_07995.
2-Oxoglutarate => L-Glutamate. L-Aspartate + 2-Oxoglutarate <=> Oxaloacetate + L-Glutamate (R00355, EC 2.6.1.1). Catalysed by aspartate aminotransferase: L593_13380, L593_14205.

Other genes on the map:
L593_07880: lysine biosynthesis protein LysW [K05826]

Modules complete in this genome:
Ornithine biosynthesis, mediated by LysW, glutamate => ornithine (M00763)
Arginine biosynthesis, ornithine => arginine (M00844)
